L-arabinose degradation via L-ribulose in Paenibacillus endophyticus

Class: Carbohydrate degradation. Proteins placed by automatic annotation (unreviewed entries).

Sub-pathway: D-xylulose 5-phosphate from L-arabinose (bacterial route)
Step 1 of 3: L-arabinose isomerase (EC 5.3.1.4). Genes: araA (FHS16_004126, A0A7W5CB62)
  beta-L-arabinopyranose = L-ribulose [RHEA:14821]
